Pyrimidine metabolism - Prevotella multiformis
KEGG pathway pmuf00240
Organism: Prevotella multiformis (Prokaryotes > Bacteria > Bacteroidota > Prevotella)
Projected from a reference pathway through KEGG orthologs, so not all of it need apply to this organism.
Only part of this genome's gene assignments is listed here.
Class: Metabolism > Nucleotide metabolism

De novo pyrimidine biosynthesis, glutamine (+ PRPP) => UMP (module M00051, partly present):
1. L-Glutamine => Carbamoyl phosphate. 2 ATP + L-Glutamine + HCO3- + H2O <=> 2 ADP + Orthophosphate + L-Glutamate + Carbamoyl phosphate (R00575, EC 6.3.5.5). Catalysed by carbamoyl-phosphate synthase large subunit: carB (J4864_02420); carbamoyl-phosphate synthase small subunit: carA (J4864_02425).
2. Carbamoyl phosphate => N-Carbamoyl-L-aspartate. Carbamoyl phosphate + L-Aspartate <=> Orthophosphate + N-Carbamoyl-L-aspartate (R01397, EC 2.1.3.2). Catalysed by aspartate carbamoyltransferase catalytic subunit: pyrB (J4864_10830).
3. N-Carbamoyl-L-aspartate <=> (S)-Dihydroorotate. (S)-Dihydroorotate + H2O <=> N-Carbamoyl-L-aspartate (R01993, EC 3.5.2.3). Catalysed by dihydroorotase: J4864_00700.
4. (S)-Dihydroorotate <=> Orotate. (S)-Dihydroorotate + NAD+ <=> Orotate + H+ + NADH (R01869, EC 1.3.1.14). Catalysed by dihydroorotate dehydrogenase (NAD+) catalytic subunit: J4864_01040.
5. Orotate + 5-Phospho-alpha-D-ribose 1-diphosphate <=> Orotidine 5'-phosphate. Orotidine 5'-phosphate + Diphosphate <=> Orotate + 5-Phospho-alpha-D-ribose 1-diphosphate (R01870, EC 2.4.2.10). Catalysed by orotate phosphoribosyltransferase: J4864_05780.
6. Orotidine 5'-phosphate => UMP. Orotidine 5'-phosphate <=> UMP + CO2 (R00965, EC 4.1.1.23). Catalysed by orotidine-5'-phosphate decarboxylase: pyrF (J4864_07515).

Pyrimidine ribonucleotide biosynthesis, UMP => UDP/UTP,CDP/CTP (module M00052, partly present):
1. UMP <=> UDP. ATP + UMP <=> ADP + UDP (R00158, EC 2.7.4.22). Catalysed by uridylate kinase: J4864_09880.
2. UDP <=> UTP. Reaction R00156.
3. UTP => CTP. ATP + UTP + Ammonia <=> ADP + Orthophosphate + CTP (R00571, EC 6.3.4.2). Catalysed by CTP synthase: J4864_08940. Alternatively: ATP + UTP + L-Glutamine + H2O <=> ADP + Orthophosphate + CTP + L-Glutamate (R00573, EC 6.3.4.2). Catalysed by CTP synthase: J4864_08940.
4. CTP <=> CDP. Reaction R00570.

Pyrimidine deoxyribonucleotide biosynthesis, UDP => dTTP (module M00938, partly present):
1. UDP => dUDP. dUDP + Thioredoxin disulfide + H2O <=> Thioredoxin + UDP (R02018, EC 1.17.4.1). Catalysed by ribonucleoside-diphosphate reductase alpha chain: J4864_05435, J4864_11685; ribonucleoside-diphosphate reductase beta chain: J4864_05430.
2. dUDP <=> dUTP. Reaction R02331.
3. dUTP => dUMP. dUTP + H2O <=> dUMP + Diphosphate (R02100, EC 3.6.1.23). Catalysed by dUTP diphosphatase: dut (J4864_06280).
4. dUMP => dTMP. dUMP + 5,10-Methylenetetrahydrofolate <=> Dihydrofolate + dTMP (R02101, EC 2.1.1.45). Catalysed by thymidylate synthase: J4864_06775.
5. dTMP => dTDP. Reaction R02094.
6. dTDP <=> dTTP. Reaction R02093.

Further reactions:
- 3-Oxopropanoate => 3-Hydroxypropanoate. 3-Hydroxypropanoate + NADP+ <=> 3-Oxopropanoate + NADPH + H+ (R09289, EC 1.1.1.-). Catalysed by 3-hydroxy acid dehydrogenase / malonic semialdehyde reductase: J4864_01495.
- Uracil => UMP. UMP + Diphosphate <=> Uracil + 5-Phospho-alpha-D-ribose 1-diphosphate (R00966, EC 2.4.2.9). Catalysed by uracil phosphoribosyltransferase: upp (J4864_05625).
- UMP => Uridine. UMP + H2O <=> Uridine + Orthophosphate (R00963, EC 3.1.3.5). Catalysed by 5'-nucleotidase: J4864_11215; 5'/3'-nucleotidase: surE (J4864_08995).
- Uridine => UMP. ATP + Uridine <=> ADP + UMP (R00964, EC 2.7.1.48). Catalysed by uridine kinase: J4864_05510, udk (J4864_08385).
- Uridine => UMP. UTP + Uridine <=> UDP + UMP (R00967). Catalysed by uridine kinase: J4864_05510, udk.
- Uridine => UMP. GTP + Uridine <=> GDP + UMP (R00968, EC 2.7.1.48). Catalysed by uridine kinase: J4864_05510, udk.
- Uridine => UMP. ITP + Uridine <=> IDP + UMP (R00970). Catalysed by uridine kinase: J4864_05510, udk.
- Uridine <=> Uracil. Uridine + Orthophosphate <=> Uracil + alpha-D-Ribose 1-phosphate (R01876, EC 2.4.2.3). Catalysed by uridine phosphorylase: J4864_11640.
- Uridine => UMP. dGTP + Uridine <=> dGDP + UMP (R01880). Catalysed by uridine kinase: J4864_05510, udk.
- Uridine => UMP. dTTP + Uridine <=> dTDP + UMP (R02097). Catalysed by uridine kinase: J4864_05510, udk.
- Uridine => UMP. dCTP + Uridine <=> dCDP + UMP (R02327). Catalysed by uridine kinase: J4864_05510, udk.
- Uridine => UMP. dUTP + Uridine <=> dUDP + UMP (R02332). Catalysed by uridine kinase: J4864_05510, udk.
- dUMP => Deoxyuridine. dUMP + H2O <=> Deoxyuridine + Orthophosphate (R02102, EC 3.1.3.5). Catalysed by 5'-nucleotidase: J4864_11215; 5'/3'-nucleotidase: surE.
- Deoxyuridine => dUMP. ATP + Deoxyuridine <=> ADP + dUMP (R02099, EC 2.7.1.21). Catalysed by thymidine kinase: J4864_10355.
- Deoxyuridine <=> Uracil. Deoxyuridine + Orthophosphate <=> Uracil + 2-Deoxy-D-ribose 1-phosphate (R02484, EC 2.4.2.3). Catalysed by uridine phosphorylase: J4864_11640.
- dTMP => Thymidine. dTMP + H2O <=> Thymidine + Orthophosphate (R01569, EC 3.1.3.5). Catalysed by 5'-nucleotidase: J4864_11215; 5'/3'-nucleotidase: surE.
- Thymidine => dTMP. ATP + Thymidine <=> ADP + dTMP (R01567, EC 2.7.1.21). Catalysed by thymidine kinase: J4864_10355.
- dTTP => dTMP. dTTP + H2O <=> dTMP + Diphosphate (R11323, EC 3.6.1.-). Catalysed by nucleoside triphosphate pyrophosphatase: maf (J4864_07555).
- UTP => UMP. UTP + H2O <=> UMP + Diphosphate (R00662, EC 3.6.1.-). Catalysed by nucleoside triphosphate pyrophosphatase: maf.
- UTP => dUTP. UTP + Formate <=> dUTP + CO2 + H2O (R11635, EC 1.1.98.6). Catalysed by ribonucleoside-triphosphate reductase (formate): nrdD (J4864_02780).
- CTP => CMP. CTP + H2O <=> CMP + Diphosphate (R00515, EC 3.6.1.-). Catalysed by nucleoside triphosphate pyrophosphatase: maf.
- Cytidine => CMP. ATP + Cytidine <=> ADP + CMP (R00513, EC 2.7.1.48). Catalysed by uridine kinase: J4864_05510, udk.
- CMP => Cytidine. CMP + H2O <=> Cytidine + Orthophosphate (R00511, EC 3.1.3.5). Catalysed by 5'-nucleotidase: J4864_11215; 5'/3'-nucleotidase: surE.
- Cytidine => CMP. UTP + Cytidine <=> UDP + CMP (R00516). Catalysed by uridine kinase: J4864_05510, udk.
- CMP <=> CDP. ATP + CMP <=> ADP + CDP (R00512, EC 2.7.4.25). Catalysed by CMP/dCMP kinase: J4864_09210.
- CDP => dCDP. dCDP + Thioredoxin disulfide + H2O <=> Thioredoxin + CDP (R02024, EC 1.17.4.1). Catalysed by ribonucleoside-diphosphate reductase alpha chain: J4864_05435, J4864_11685; ribonucleoside-diphosphate reductase beta chain: J4864_05430.
- dCMP => dUMP. dCMP + H2O <=> dUMP + Ammonia (R01663, EC 3.5.4.12). Catalysed by dCMP deaminase: J4864_01275.
- dCMP => Deoxycytidine. dCMP + H2O <=> Deoxycytidine + Orthophosphate (R01664, EC 3.1.3.5). Catalysed by 5'-nucleotidase: J4864_11215; 5'/3'-nucleotidase: surE.
- Deoxycytidine => dCMP. ATP + Deoxycytidine <=> ADP + dCMP (R01666, EC 2.7.1.74). Catalysed by deoxyadenosine/deoxycytidine kinase: J4864_10610, J4864_10615.
- dCMP <=> dCDP. ATP + dCMP <=> ADP + dCDP (R01665, EC 2.7.4.25). Catalysed by CMP/dCMP kinase: J4864_09210.
- Deoxycytidine => Deoxyuridine. Deoxycytidine + H2O <=> Deoxyuridine + Ammonia (R02485, EC 3.5.4.5). Catalysed by cytidine deaminase: cdd (J4864_05455).
- Cytidine => CMP. GTP + Cytidine <=> GDP + CMP (R00517, EC 2.7.1.48). Catalysed by uridine kinase: J4864_05510, udk.
- Cytidine => CMP. dATP + Cytidine <=> dADP + CMP (R01548). Catalysed by uridine kinase: J4864_05510, udk.
- Cytidine => Uridine. Cytidine + H2O <=> Uridine + Ammonia (R01878, EC 3.5.4.5). Catalysed by cytidine deaminase: cdd.
- Cytidine => CMP. dGTP + Cytidine <=> dGDP + CMP (R02091). Catalysed by uridine kinase: J4864_05510, udk.
- Cytidine => CMP. dCTP + Cytidine <=> dCDP + CMP (R02371). Catalysed by uridine kinase: J4864_05510, udk.
- Cytidine => CMP. dUTP + Cytidine <=> dUDP + CMP (R02372). Catalysed by uridine kinase: J4864_05510, udk.
- CTP => dCTP. CTP + Formate <=> dCTP + CO2 + H2O (R11636, EC 1.1.98.6). Catalysed by ribonucleoside-triphosphate reductase (formate): nrdD.
- 2',3'-Cyclic UMP => 3'-UMP. 2',3'-Cyclic UMP + H2O <=> 3'-UMP (R03538, EC 3.1.4.16). Catalysed by 2',3'-cyclic-nucleotide 2'-phosphodiesterase / 3'-nucleotidase: J4864_02585.
- 3'-UMP => Uridine. 3'-UMP + H2O <=> Uridine + Orthophosphate (R01877, EC 3.1.3.6). Catalysed by 2',3'-cyclic-nucleotide 2'-phosphodiesterase / 3'-nucleotidase: J4864_02585; 5'/3'-nucleotidase: surE.
- 2',3'-Cyclic CMP => 3'-CMP. 2',3'-Cyclic CMP + H2O <=> 3'-CMP (R03929, EC 3.1.4.16). Catalysed by 2',3'-cyclic-nucleotide 2'-phosphodiesterase / 3'-nucleotidase: J4864_02585.
- 3'-CMP => Cytidine. 3'-CMP + H2O <=> Cytidine + Orthophosphate (R02370, EC 3.1.3.6). Catalysed by 2',3'-cyclic-nucleotide 2'-phosphodiesterase / 3'-nucleotidase: J4864_02585; 5'/3'-nucleotidase: surE.
